L-histidine degradation into L-glutamate in Bacteroides ovatus

Class: Amino-acid degradation. Proteins placed by automatic annotation (unreviewed entries).

Sub-pathway: N-formimidoyl-L-glutamate from L-histidine
Step 1 of 3: histidine ammonia-lyase (EC 4.3.1.3). Genes: hutH (F3D66_19785, A0A139L5E5)
  L-histidine = trans-urocanate + NH4(+) [RHEA:21232]
Step 2 of 3: urocanate hydratase (EC 4.2.1.49). Genes: F3D66_19765 (A0A5M5DYX5)
  4-imidazolone-5-propanoate = trans-urocanate + H2O [RHEA:13101]
Step 3 of 3: imidazolonepropionase (EC 3.5.2.7). Genes: hutI (F3D66_19775, A0A5M5DTL5)
  4-imidazolone-5-propanoate + H2O = N-formimidoyl-L-glutamate [RHEA:23660]

Not placed at a step:
Other members. Genes: ftcD (F3D66_19770, A0A5M5D6B4)
